L-serine biosynthesis in Octopus sinensis

Class: Amino-acid biosynthesis. Proteins placed by automatic annotation (unreviewed entries).

Sub-pathway: L-serine from 3-phospho-D-glycerate
Step 2 of 3: phosphoserine transaminase (EC 2.6.1.52). Genes: LOC115219760 (A0A6P7T4T3)
  O-phospho-L-serine + 2-oxoglutarate = 3-phosphooxypyruvate + L-glutamate [RHEA:14329]
  4-(phosphooxy)-L-threonine + 2-oxoglutarate = (R)-3-hydroxy-2-oxo-4-phosphooxybutanoate + L-glutamate [RHEA:16573]

Not placed at a step:
Other members. Genes: LOC115218046 (A0A6P7SZR7)
